# PIN1
Organism: Homo sapiens
Evidence: text mining, prediction, high-throughput screens or automatic expansion of pathway diagrams; not curated as such by hand
Identifier: Q13526
Protein name: Peptidyl-prolyl cis-trans isomerase NIMA-interacting 1

Text-mined or predicted regulation:
- EGF (Pro-epidermal growth factor) acts on PIN1 [Sparser; PMID 21400615]
- FAS (Tumor necrosis factor receptor superfamily member 6) acts on PIN1 [REACH; PMID 23606538]
- PLAT (Tissue-type plasminogen activator) acts on PIN1 [Sparser; PMID 21400615]
- RPS6KA3 (Ribosomal protein S6 kinase alpha-3) acts on PIN1 [REACH, Sparser; PMID 27618008]
- NFKB1 complex represses transcription of PIN1 [ExTRI, GEREDB; PMID 16950761, 19458071, 19846884]
- NFKB1+NFKB2 complex represses transcription of PIN1 [ExTRI, GEREDB; PMID 16950761, 19458071, 19846884]
- NFKB1+REL complex represses transcription of PIN1 [ExTRI, GEREDB; PMID 16950761, 19458071, 19846884]
- NFKB1+RELA complex represses transcription of PIN1 [ExTRI, GEREDB; PMID 16950761, 19458071, 19846884]
- NFKB1+RELB complex represses transcription of PIN1 [ExTRI, GEREDB; PMID 16950761, 19458071, 19846884]
- NFKB2 complex represses transcription of PIN1 [ExTRI, GEREDB; PMID 16950761, 19458071, 19846884]
- NFKB2+REL complex represses transcription of PIN1 [ExTRI, GEREDB; PMID 16950761, 19458071, 19846884]
- NFKB2+RELA complex represses transcription of PIN1 [ExTRI, GEREDB; PMID 16950761, 19458071, 19846884]
- NFKB2+RELB complex represses transcription of PIN1 [ExTRI, GEREDB; PMID 16950761, 19458071, 19846884]
- REL complex represses transcription of PIN1 [ExTRI, GEREDB; PMID 16950761, 19458071, 19846884]
- RELA complex represses transcription of PIN1 [ExTRI, GEREDB; PMID 16950761, 19458071, 19846884]
- RELA (Transcription factor p65) represses transcription of PIN1 [ExTRI, GEREDB; PMID 16950761, 19458071, 19668231]
- RELA+RELB complex represses transcription of PIN1 [ExTRI, GEREDB; PMID 16950761, 19458071, 19846884]
- RELB complex represses transcription of PIN1 [ExTRI, GEREDB; PMID 16950761, 19458071, 19846884]
- REL+RELA complex represses transcription of PIN1 [ExTRI, GEREDB; PMID 16950761, 19458071, 19846884]
- REL+RELB complex represses transcription of PIN1 [ExTRI, GEREDB; PMID 16950761, 19458071, 19846884]
- CEBPG (CCAAT/enhancer-binding protein gamma) induces transcription of PIN1 [ExTRI; PMID 19846884]
- EGR1 (Early growth response protein 1) induces transcription of PIN1 [ExTRI, PAZAR, DoRothEA confidence D; PMID 19995909]
- FOS (Protein c-Fos) induces transcription of PIN1 [ExTRI, PAZAR, DoRothEA confidence D; PMID 16123044]
- JUN (Transcription factor Jun) induces transcription of PIN1 [ExTRI; PMID 20376080]
- NR4A1 (Nuclear receptor subfamily 4immunitygroup A member 1) induces transcription of PIN1 [ExTRI; PMID 22002310]
- PITX1 (Pituitary homeobox 1) induces transcription of PIN1 [ExTRI; PMID 19995909]
- SPI1 (Transcription factor PU.1) induces transcription of PIN1 [ExTRI; PMID 24037986]
- TFAP4 (Transcription factor AP-4) induces transcription of PIN1 [ExTRI; PMID 20580132]
- TFCP2 (Alpha-globin transcription factor CP2) induces transcription of PIN1 [ExTRI; PMID 20682773]
- Transcription factors without a cited paper, each regulates transcription of PIN1: CTCF, E2F4, ESR1, ETS1, MITF [PAZAR, DoRothEA confidence D]
- Phosphorylation at Ser16 by MAP3K8 [Sparser; PMID 25723737, 27618008]; DAPK1 [REACH; PMID 21497122]; FAS [REACH; PMID 23606538]; RPS6KA3 [REACH, Sparser; PMID 27618008]; EGF [Sparser; PMID 21400615]; PLAT [Sparser; PMID 21400615]
- Phosphorylation at Ser71 by PLK1 [REACH; PMID 32195254]; MAP3K11 [REACH; PMID 25766872]